A KEGG organism pathway
Organism: Sphaerobacter thermophilus (Prokaryotes > Bacteria > Thermomicrobiota > Sphaerobacter)
Projected from a reference pathway through KEGG orthologs, so not all of it need apply to this organism.

[Genes]
  Sthe_1073: DNA-(apurinic or apyrimidinic site) lyase [K10773; EC 3.2.2.-, 4.2.99.18]
  Sthe_1233: DNA-(apurinic or apyrimidinic site) lyase [K10773; EC 3.2.2.-, 4.2.99.18]
  Sthe_3260: HhH-GPD family protein [K03575; EC 3.2.2.31]
  Sthe_1613: DNA-3-methyladenine glycosylase [K03652; EC 3.2.2.21]
  Sthe_0785: formamidopyrimidine-DNA glycosylase [K10563; EC 3.2.2.23, 4.2.99.18]
  Sthe_3166: formamidopyrimidine-DNA glycosylase [K10563; EC 3.2.2.23, 4.2.99.18]
  Sthe_0632: HhH-GPD family protein [K01247; EC 3.2.2.21]
  Sthe_0122: methyladenine glycosylase [K01246; EC 3.2.2.20]
  Sthe_3290: Uracil-DNA glycosylase superfamily [K03649; EC 3.2.2.28]
  Sthe_0942: phage SPO1 DNA polymerase-related protein [K21929; EC 3.2.2.27]
  Sthe_1377: phage SPO1 DNA polymerase-related protein [K21929; EC 3.2.2.27]
  Sthe_2063: Uracil-DNA glycosylase superfamily [K21929; EC 3.2.2.27]
  Sthe_1657: apurinic endonuclease Apn1 [K01151; EC 3.1.21.2]
  Sthe_1591: DNA polymerase I [K02335; EC 2.7.7.7]
  Sthe_1383: single-stranded-DNA-specific exonuclease RecJ [K07462; EC 3.1.-.-]
  Sthe_0939: DNA ligase, NAD-dependent [K01972; EC 6.5.1.2]

The pathway described above: Base excision repair - Sphaerobacter thermophilus
KEGG pathway sti03410
Class: Genetic Information Processing > Replication and repair
